A KEGG organism pathway
Organism: Dysgonomonas sp. HDW5A (Prokaryotes > Bacteria > Bacteroidota > Dysgonomonas)
Projected from a reference pathway through KEGG orthologs, so not all of it need apply to this organism.

Reactions
* alpha-D-Ribose 1,2-cyclic phosphate 5-phosphate => D-Ribose 1,5-bisphosphate. alpha-D-Ribose 1,2-cyclic phosphate 5-phosphate + H2O <=> D-Ribose 1,5-bisphosphate (R10205, EC 3.1.4.55). Catalysed by phosphoribosyl 1,2-cyclic phosphate phosphodiesterase: G7050_01120.
* 2-Aminoethylphosphonate => 2-Acetamidoethylphosphonate. Acetyl-CoA + 2-Aminoethylphosphonate <=> 2-Acetamidoethylphosphonate + CoA (R11479, EC 2.3.1.280). Catalysed by (aminoalkyl)phosphonate N-acetyltransferase / [protein]-L-lysine N-acetyltransferase: G7050_04660.

This pathway is Phosphonate and phosphinate metabolism - Dysgonomonas sp. HDW5A.
KEGG pathway dys00440
Class: Metabolism > Metabolism of other amino acids

Natural products containing carbon-phosphorous bonds, so-called C-P compounds, are derivatives of phosphonate and phosphinate with substitution of alkyl group for hydrogen of phosphorus-hydrogen bonds. C-P compounds have been found in many organisms, but only protists and bacteria, mostly Actinobacteria, have biosynthetic capacity. A common reaction in the biosynthetic pathway is C-P bond forming reaction from phosphoenolpyruvate (PEP) to phosphonopyruvate (PnPy) catalyzed by PEP phosphomutase. 2-Aminoethylphosphonate (AEP) is the most abundant C-P compound in the natural world. AEP derivatives include phosphonoprotein, phosphonoglycan, and phosphonolipid. Other known C-P compounds are bioactive substances used in medicine (antibiotics) and agriculture (herbicide) such as fosfomycin, FR-33289, rhizocticin, and bialaphos.
